Bacterial secretion system - Saccharolobus caldissimus
KEGG pathway scas03070
Organism: Saccharolobus caldissimus (Prokaryotes > Archaea > Thermoproteota > Saccharolobus)
Genes are placed on KEGG's reference pathway by orthology. The organism may not use every step.
Only part of this genome's gene assignments is listed here.
Class: Environmental Information Processing > Membrane transport

[Genes]
* SACC_06520: preprotein translocase subunit SecY [K03076]
* SACC_08580: signal recognition particle protein [K03106; EC 3.6.5.4]
* SACC_02560: fused signal recognition particle receptor [K03110]
